Organism: Thalassococcus profundi. Proteins placed by automatic annotation (unreviewed entries).

Sub-pathway: (R)-lactate from methylglyoxal
Step 2 of 2: hydroxyacylglutathione hydrolase (EC 3.1.2.6). Genes: gloB (DU478_11320, A0A369TSZ9)
  an S-(2-hydroxyacyl)glutathione + H2O = a 2-hydroxy carboxylate + glutathione + H(+) [RHEA:21864]

Pathway: methylglyoxal degradation (secondary metabolite metabolism) in Thalassococcus profundi.
